Organism: Azomonas agilis. Proteins placed by automatic annotation (unreviewed entries).

Sub-pathway: L-threonine from L-aspartate
Step 1 of 5: aspartate kinase (EC 2.7.2.4). Genes: LX59_00237 (A0A562J296)
  L-aspartate + ATP = 4-phospho-L-aspartate + ADP [RHEA:23776]
Step 2 of 5: aspartate-semialdehyde dehydrogenase (EC 1.2.1.11). Genes: asd (LX59_00593, A0A562J0A3)
  L-aspartate 4-semialdehyde + phosphate + NADP(+) = 4-phospho-L-aspartate + NADPH + H(+) [RHEA:24284]
Step 3 of 5: homoserine dehydrogenase (EC 1.1.1.3). Genes: LX59_00510 (A0A562IZZ1)
  L-homoserine + NAD(+) = L-aspartate 4-semialdehyde + NADH + H(+) [RHEA:15757]
Step 4 of 5: homoserine kinase (EC 2.7.1.39). Genes: thrB (LX59_01200, A0A562IZ91)
  L-homoserine + ATP = O-phospho-L-homoserine + ADP + H(+) [RHEA:13985]
Step 5 of 5: threonine synthase (EC 4.2.3.1). Genes: LX59_00511 (A0A562J024)
  O-phospho-L-homoserine + H2O = L-threonine + phosphate [RHEA:10840]

Pathway: L-threonine biosynthesis (amino-acid biosynthesis) in Azomonas agilis.
